Peptidoglycan biosynthesis in Sphingopyxis indica

Class: Cell wall biogenesis. Proteins placed by automatic annotation (unreviewed entries).

Member: D-alanine--D-alanine ligase (EC 6.3.2.4). Genes: ddl (SAMN06295955_102295, A0A239FXR5)
  2 D-alanine + ATP = D-alanyl-D-alanine + ADP + phosphate + H(+) [RHEA:11224]
Member: UDP-N-acetylmuramate dehydrogenase (EC 1.3.1.98). Genes: murB (SAMN06295955_102296, A0A239FX25)
  UDP-N-acetyl-alpha-D-muramate + NADP(+) = UDP-N-acetyl-3-O-(1-carboxyvinyl)-alpha-D-glucosamine + NADPH + H(+) [RHEA:12248]
Member: glutamate racemase (EC 5.1.1.3). Genes: murI (SAMN06295955_11644, A0A239KUG4)
  L-glutamate = D-glutamate [RHEA:12813]
Member: UDP-N-acetylmuramoyl-L-alanine--D-glutamate ligase (EC 6.3.2.9). Genes: murD (SAMN06295955_102300, A0A239FY37)
  UDP-N-acetyl-alpha-D-muramoyl-L-alanine + D-glutamate + ATP = UDP-N-acetyl-alpha-D-muramoyl-L-alanyl-D-glutamate + ADP + phosphate + H(+) [RHEA:16429]
Member: UDP-N-acetylglucosamine 1-carboxyvinyltransferase (EC 2.5.1.7). Genes: murA (SAMN06295955_10235, A0A239FDR2)
  phosphoenolpyruvate + UDP-N-acetyl-alpha-D-glucosamine = UDP-N-acetyl-3-O-(1-carboxyvinyl)-alpha-D-glucosamine + phosphate [RHEA:18681]
Member: UDP-N-acetylmuramate--L-alanine ligase (EC 6.3.2.8). Genes: murC (SAMN06295955_102297, A0A239FXW2)
  UDP-N-acetyl-alpha-D-muramate + L-alanine + ATP = UDP-N-acetyl-alpha-D-muramoyl-L-alanine + ADP + phosphate + H(+) [RHEA:23372]
Member: UDP-N-acetylmuramoyl-L-alanyl-D-glutamate--2,6-diaminopimelate ligase (EC 6.3.2.13). Genes: murE (SAMN06295955_102303, A0A239FXX3)
  UDP-N-acetyl-alpha-D-muramoyl-L-alanyl-D-glutamate + meso-2,6-diaminopimelate + ATP = UDP-N-acetyl-alpha-D-muramoyl-L-alanyl-gamma-D-glutamyl-meso-2,6-diaminopimelate + ADP + phosphate + H(+) [RHEA:23676]
Member: peptidoglycan glycosyltransferase (EC 2.4.99.28). Genes: mtgA (SAMN06295955_101171, A0A239DBN5), mrdB (SAMN06295955_101246, A0A239DFX0), SAMN06295955_106106 (A0A239HT74), SAMN06295955_106187 (A0A239I1A2), SAMN06295955_11093 (A0A239JHW8), SAMN06295955_12044 (A0A239LAZ3)
  [GlcNAc-(1->4)-Mur2Ac(oyl-L-Ala-gamma-D-Glu-L-Lys-D-Ala-D-Ala)](n)-di-trans,octa-cis-undecaprenyl diphosphate + beta-D-GlcNAc-(1->4)-Mur2Ac(oyl-L-Ala-gamma-D-Glu-L-Lys-D-Ala-D-Ala)-di-trans,octa-cis-undecaprenyl diphosphate = [GlcNAc-(1->4)-Mur2Ac(oyl-L-Ala-gamma-D-Glu-L-Lys-D-Ala-D-Ala)](n+1)-di-trans,octa-cis-undecaprenyl diphosphate + di-trans,octa-cis-undecaprenyl diphosphate + H(+) [RHEA:23708]
Member: UDP-N-acetylmuramoyl-tripeptide--D-alanyl-D-alanine ligase (EC 6.3.2.10). Genes: murF (SAMN06295955_102302, A0A239FXG5)
  D-alanyl-D-alanine + UDP-N-acetyl-alpha-D-muramoyl-L-alanyl-gamma-D-glutamyl-meso-2,6-diaminopimelate + ATP = UDP-N-acetyl-alpha-D-muramoyl-L-alanyl-gamma-D-glutamyl-meso-2,6-diaminopimeloyl-D-alanyl-D-alanine + ADP + phosphate + H(+) [RHEA:28374]
Member: phospho-N-acetylmuramoyl-pentapeptide-transferase (EC 2.7.8.13). Genes: mraY (SAMN06295955_102301, A0A239FY85)
  UDP-N-acetyl-alpha-D-muramoyl-L-alanyl-gamma-D-glutamyl-meso-2,6-diaminopimeloyl-D-alanyl-D-alanine + di-trans,octa-cis-undecaprenyl phosphate = di-trans,octa-cis-undecaprenyl diphospho-N-acetyl-alpha-D-muramoyl-L-alanyl-D-glutamyl-meso-2,6-diaminopimeloyl-D-alanyl-D-alanine + UMP [RHEA:28386]
Member: undecaprenyldiphospho-muramoylpentapeptide beta-N-acetylglucosaminyltransferase (EC 2.4.1.227). Genes: murG (SAMN06295955_102298, A0A239FX74)
  di-trans,octa-cis-undecaprenyl diphospho-N-acetyl-alpha-D-muramoyl-L-alanyl-D-glutamyl-meso-2,6-diaminopimeloyl-D-alanyl-D-alanine + UDP-N-acetyl-alpha-D-glucosamine = di-trans,octa-cis-undecaprenyl diphospho-[N-acetyl-alpha-D-glucosaminyl-(1->4)]-N-acetyl-alpha-D-muramoyl-L-alanyl-D-glutamyl-meso-2,6-diaminopimeloyl-D-alanyl-D-alanine + UDP + H(+) [RHEA:31227]
Other members. Genes: SAMN06295955_10190 (A0A239D4N9), SAMN06295955_101763 (A0A239EGD2), murJ (SAMN06295955_10692, A0A239HRZ2), SAMN06295955_10743 (A0A239I5R0), amj (SAMN06295955_11170, A0A239JTG9)
